Clusters of the STRING functional association network
Organism: Juglans regia
Each line gives the genes, then the name.

LOC108979344, LOC108981974, LOC108982002, LOC108982908, LOC108988364, LOC108991214, LOC108991381, LOC108994581, LOC108997708, LOC109000235, LOC109000585, LOC109002691, LOC109007110, LOC109010746 -> Mixed, incl. Flavonol synthase activity, and Flavone and flavonol biosynthesis
LOC108979344, LOC108982908, LOC108988364, LOC108991214, LOC108991381, LOC108997708, LOC109000585, LOC109010746 -> Mixed, incl. Flavone and flavonol biosynthesis, and Flavonol synthase activity
LOC109015268, LOC109016735, LOC109016698, LOC109020033, LOC109021381 -> 4-coumarate-CoA ligase activity, and Glycosyl transferase family 4
LOC108979942, LOC108995825, LOC108995828, LOC109004110, LOC109009403, LOC109009405, LOC109017562 -> Aromatic amino acid lyase, and Acyl chain remodeling of DAG and TAG
LOC108980442, LOC108981424, LOC108981442, LOC108981438, LOC108982758, LOC108984222, LOC108984894, LOC108986244, LOC108986243, LOC108988550, LOC108988639, LOC108991235, LOC108991273, LOC108991945, LOC108992054, LOC108992460, LOC108992462, LOC108992461, LOC108992463, LOC108992688, LOC108992687, LOC108992831, LOC108994266, LOC108995305, LOC108995304, LOC108996320, LOC108996985, LOC108997027, LOC108997233, LOC108997653, LOC108997880, LOC108997881, LOC108997950, LOC108998879, LOC108998911, LOC109001260, LOC109001928, LOC109004171, LOC109004652, LOC109004654, LOC109005406, LOC109005636, LOC109006123, LOC109006744, LOC109006824, LOC109007603, LOC109010267, LOC109010690, LOC109010773, LOC109011394, LOC109011944, LOC109014223, LOC109019628, LOC109019627, LOC109020728, LOC109020930, LOC109021383, LOC109021385 -> Phenylpropanoid biosynthesis
LOC108980442, LOC108981424, LOC108981442, LOC108981438, LOC108982758, LOC108984222, LOC108984894, LOC108986243, LOC108988550, LOC108988639, LOC108991235, LOC108991273, LOC108991945, LOC108992054, LOC108992460, LOC108992462, LOC108992461, LOC108992463, LOC108992688, LOC108992687, LOC108992831, LOC108994266, LOC108995305, LOC108995304, LOC108996320, LOC108996985, LOC108997027, LOC108997233, LOC108997653, LOC108997880, LOC108997881, LOC108997950, LOC108998879, LOC108998911, LOC109001260, LOC109001928, LOC109004171, LOC109004652, LOC109004654, LOC109005406, LOC109005636, LOC109006123, LOC109007603, LOC109010267, LOC109010690, LOC109010773, LOC109011394, LOC109011944, LOC109014223, LOC109019628, LOC109019627, LOC109020728, LOC109020930 -> Phenylpropanoid biosynthesis
LOC108980442, LOC108981424, LOC108981442, LOC108981438, LOC108982758, LOC108984894, LOC108988639, LOC108991235, LOC108991273, LOC108991945, LOC108992054, LOC108992460, LOC108992462, LOC108992461, LOC108992463, LOC108992688, LOC108992687, LOC108992831, LOC108994266, LOC108995305, LOC108995304, LOC108996320, LOC108996985, LOC108997027, LOC108997233, LOC108997653, LOC108997880, LOC108997881, LOC108997950, LOC108998879, LOC108998911, LOC109001260, LOC109001928, LOC109004652, LOC109004654, LOC109005636, LOC109006123, LOC109007603, LOC109010267, LOC109010690, LOC109010773, LOC109011394, LOC109011944, LOC109014223, LOC109019628, LOC109019627, LOC109020728, LOC109020930 -> Phenylpropanoid biosynthesis
LOC108980442, LOC108981442, LOC108981438, LOC108984894, LOC108991235, LOC108991273, LOC108991945, LOC108992054, LOC108992460, LOC108992462, LOC108992461, LOC108992463, LOC108992688, LOC108992687, LOC108992831, LOC108994266, LOC108995305, LOC108995304, LOC108996320, LOC108996985, LOC108997233, LOC108997653, LOC108997880, LOC108997881, LOC108997950, LOC108998879, LOC108998911, LOC109001260, LOC109001928, LOC109004652, LOC109004654, LOC109005636, LOC109006123, LOC109007603, LOC109010267, LOC109010690, LOC109010773, LOC109011394, LOC109011944, LOC109014223, LOC109019628, LOC109019627, LOC109020728 -> Phenylpropanoid biosynthesis
LOC108984894, LOC108991235, LOC108991273, LOC108991945, LOC108992054, LOC108992462, LOC108992461, LOC108992831, LOC108994266, LOC108995305, LOC108995304, LOC108996320, LOC108996985, LOC108997233, LOC109001260, LOC109004654, LOC109005636, LOC109007603, LOC109010690, LOC109010773, LOC109011394, LOC109011944, LOC109019628 -> Cinnamyl alcohol dehydrogenase-like, and Phenylpropanoid biosynthesis
LOC108984894, LOC108991235, LOC108991273, LOC108991945, LOC108992054, LOC108992462, LOC108995304, LOC108996320, LOC108996985, LOC108997233, LOC109001260, LOC109004654, LOC109005636, LOC109007603, LOC109010690, LOC109011394, LOC109019628 -> Mixed, incl. Lignin biosynthetic process, and O-methyltransferase domain
LOC108984894, LOC108991235, LOC108991273, LOC108992054, LOC108995304, LOC108996985, LOC108997233, LOC109001260, LOC109005636, LOC109010690, LOC109011394 -> Caffeate O-methyltransferase activity, and Lignin metabolic process
LOC108991235, LOC108991273, LOC108992054, LOC108996985, LOC108997233, LOC109010690 -> Caffeate O-methyltransferase activity, and Lignin biosynthetic process
LOC108980442, LOC108981438, LOC108992460, LOC108992463, LOC108992688, LOC108992687, LOC108997881, LOC108997950, LOC108998879, LOC108998911, LOC109001928, LOC109004652, LOC109019627, LOC109020728 -> Mixed, incl. Aldehyde dehydrogenase, glutamic acid active site, and 4-coumarate-CoA ligase activity
LOC108981438, LOC108992463, LOC108997881, LOC108998911, LOC109004652, LOC109019627, LOC109020728 -> Mixed, incl. Aldehyde dehydrogenase, glutamic acid active site, and Cinnamyl alcohol dehydrogenase-like
LOC108980442, LOC108992460, LOC108992688, LOC108992687, LOC108997950, LOC108998879, LOC109001928 -> Mixed, incl. Aldehyde dehydrogenase, glutamic acid active site, and 4-coumarate-CoA ligase activity
LOC108982099, LOC108991590, LOC108991934, LOC109004750, LOC109010772, LOC109011226 -> Mixed, incl. WRKY transcription factor, group IIc, and Laccase
LOC108981074, LOC108981273, LOC108984605, LOC108985677, LOC108988213, LOC108989409, LOC108993209, LOC108995108, LOC108995424, LOC108998935, LOC109000926, LOC109004552, LOC109004566, LOC109012635, LOC109020926 -> Mixed, incl. AIR12, DOMON domain, and Peroxidases heam-ligand binding site
LOC108984605, LOC108985677, LOC108988213, LOC108989409, LOC108995108, LOC108995424, LOC109000926, LOC109004552, LOC109004566, LOC109012635 -> Mixed, incl. AIR12, DOMON domain, and Alpha-Amylase Inhibitors (AAI), Lipid Transfer (LT) and Seed Storage (SS) Protein
LOC108988213, LOC108989409, LOC108995108, LOC108995424, LOC109012635 -> AIR12, DOMON domain, and GDSL lipase/esterase-like, plant
LOC108982348, LOC108992832, LOC108999285, LOC108999829, LOC109004049 -> Peroxidase
LOC108983888, LOC108984563, LOC108988930, LOC108990757, LOC108994575, LOC108994766, LOC108994814, LOC108996944, LOC109000613, LOC109002409, LOC109004981, LOC109010518, LOC109015623, LOC109016784, LOC109019717 -> Recycling of eIF2:GDP
LOC108982743, LOC108984140, LOC108985418, LOC108993288, LOC108997011, LOC108997287, LOC109007091, LOC109007093, LOC109007092, LOC109019200, LOC109021976 -> Mixed, incl. Cytochrome C oxidase, cbb3-type, subunit III , and BLOC-1-related complex subunit 6, C-terminal helix
LOC108984140, LOC108997287, LOC109007093, LOC109007092, LOC109019200, LOC109021976 -> Mixed, incl. Cytochrome C oxidase, cbb3-type, subunit III , and BLOC-1-related complex subunit 6, C-terminal helix
LOC108979319, LOC108979880, LOC108984641, LOC108985251, LOC109005536, LOC109005759, LOC109008491, LOC109012588, LOC109015275, LOC109016201, LOC109017635, LOC109018239, LOC109018594, LOC109020407, LOC109022284 -> Glycosyl hydrolases family 28, and Cytochrome P450
LOC108979319, LOC108984641, LOC109005536, LOC109008491, LOC109018594, LOC109020407 -> Cytochrome P450
LOC108983888, LOC108988930, LOC108994766, LOC108994814, LOC108996944, LOC109000613, LOC109004981 -> Eukaryotic translation initiation factor 2B complex, and Initiation factor eIF2 gamma, domain 2
LOC109005759, LOC109012588, LOC109015275, LOC109017635, LOC109018239 -> Mixed, incl. Glycosyl hydrolases family 28, and Glycoside hydrolase, family 28
LOC108979065, LOC108979487, LOC108981787, LOC108982880, LOC108983558, LOC108984055, LOC108984279, LOC108986112, LOC108986187, LOC108988318, LOC108988804, LOC108988944, LOC108989424, LOC108990634, LOC108993801, LOC108994075, LOC108995887, LOC108996298, LOC108998418, LOC108999641, LOC109000394, LOC109000811, LOC109001113, LOC109001413, LOC109002278, LOC109002425, LOC109002484, LOC109002719, LOC109002975, LOC109003129, LOC109003131, LOC109003526, LOC109003594, LOC109003775, LOC109004194, LOC109004198, LOC109004273, LOC109004432, LOC109005878, LOC109007403, LOC109007601, LOC109009244, LOC109010376, LOC109010498, LOC109010499, LOC109011372, LOC109011517, LOC109011918, LOC109013735, LOC109017318, LOC109018983, LOC109018941, LOC109020577 -> Sphingolipid metabolic process, and Linoleic acid (LA) metabolism
LOC108979065, LOC108979487, LOC108982880, LOC108983558, LOC108984055, LOC108984279, LOC108986187, LOC108988804, LOC108988944, LOC108989424, LOC108990634, LOC108993801, LOC108994075, LOC108995887, LOC108996298, LOC108998418, LOC108999641, LOC109000394, LOC109000811, LOC109001113, LOC109001413, LOC109002278, LOC109002484, LOC109002975, LOC109003129, LOC109003131, LOC109003526, LOC109003775, LOC109004194, LOC109004273, LOC109004432, LOC109005878, LOC109007403, LOC109007601, LOC109009244, LOC109010376, LOC109010498, LOC109010499, LOC109011372, LOC109011517, LOC109011918, LOC109013735, LOC109018983, LOC109018941, LOC109020577 -> Sphingolipid metabolic process
LOC108979065, LOC108979487, LOC108982880, LOC108983558, LOC108984055, LOC108988804, LOC108988944, LOC108989424, LOC108990634, LOC108993801, LOC108995887, LOC108996298, LOC108999641, LOC109000394, LOC109000811, LOC109001113, LOC109001413, LOC109002278, LOC109002484, LOC109002975, LOC109003129, LOC109003131, LOC109003526, LOC109004194, LOC109004273, LOC109004432, LOC109005878, LOC109007403, LOC109007601, LOC109009244, LOC109010376, LOC109010498, LOC109010499, LOC109011372, LOC109011517, LOC109011918, LOC109013735, LOC109018983, LOC109018941, LOC109020577 -> Sphingolipid metabolic process
LOC108979065, LOC108979487, LOC108982880, LOC108983558, LOC108984055, LOC108988804, LOC108989424, LOC108990634, LOC108995887, LOC108996298, LOC108999641, LOC109000394, LOC109000811, LOC109001413, LOC109002278, LOC109002484, LOC109002975, LOC109003129, LOC109003131, LOC109003526, LOC109004194, LOC109004273, LOC109004432, LOC109005878, LOC109007403, LOC109007601, LOC109009244, LOC109010498, LOC109010499, LOC109011372, LOC109011517, LOC109011918, LOC109013735, LOC109018983 -> Sphingolipid metabolism, and sphinganine-1-phosphate aldolase activity
LOC108979487, LOC108982880, LOC108983558, LOC108984055, LOC108988804, LOC108990634, LOC108995887, LOC108996298, LOC108999641, LOC109000394, LOC109000811, LOC109001413, LOC109002484, LOC109002975, LOC109003129, LOC109003131, LOC109003526, LOC109004194, LOC109004273, LOC109004432, LOC109005878, LOC109007403, LOC109009244, LOC109011372, LOC109011517, LOC109011918, LOC109013735, LOC109018983 -> Sphingolipid metabolism, and sphinganine-1-phosphate aldolase activity
LOC108979487, LOC108982880, LOC108984055, LOC108988804, LOC108990634, LOC108995887, LOC108996298, LOC108999641, LOC109000394, LOC109000811, LOC109001413, LOC109002484, LOC109004194, LOC109004273, LOC109004432, LOC109005878, LOC109007403, LOC109009244, LOC109011372, LOC109011517, LOC109013735 -> Sphingolipid metabolism
LOC108979487, LOC108988804, LOC108990634, LOC108996298, LOC109000394, LOC109004273, LOC109009244, LOC109011372, LOC109011517, LOC109013735 -> Sphingolipid metabolism
LOC108979487, LOC108990634, LOC108996298, LOC109011517, LOC109013735 -> Alkaline ceramidase, plant, and Sphingolipid delta4-desaturase
LOC108984055, LOC108995887, LOC109000811, LOC109002484, LOC109004194, LOC109007403 -> Sphingolipid metabolism, and Glycosyl-hydrolase family 116, catalytic region
LOC108983558, LOC109002975, LOC109003129, LOC109003131, LOC109003526, LOC109011918, LOC109018983 -> sphinganine-1-phosphate aldolase activity, and D-erythro-sphingosine kinase activity
LOC108981985, LOC109000371, LOC109007634, LOC109008896, LOC109015621 -> GDP-mannose transmembrane transport, and Sphingomyelin synthase-like
LOC108985261, LOC108990500, LOC108992973, LOC109008533, LOC109008795 -> NADPH:quinone reductase activity, and Fatty acid alpha-hydroxylase activity
LOC108980906, LOC108980916, LOC108981302, LOC108981763, LOC108983471, LOC108984033, LOC108984374, LOC108985018, LOC108985194, LOC108985651, LOC108986560, LOC108986663, LOC108987046, LOC108987200, LOC108989002, LOC108989761, LOC108989816, LOC108990729, LOC108990800, LOC108990813, LOC108991494, LOC108991668, LOC108993586, LOC108993860, LOC108994109, LOC108994228, LOC108994369, LOC108994719, LOC108995511, LOC108995893, LOC108997191, LOC108998818, LOC108999098, LOC109000227, LOC109001549, LOC109003018, LOC109003962, LOC109005045, LOC109005675, LOC109006051, LOC109006347, LOC109009664, LOC109012433, LOC109012793, LOC109013060, LOC109013804, LOC109014084, LOC109014461, LOC109014854, LOC109018269, LOC109018691, LOC109018843, LOC109019336, LOC109020835, LOC109022012, LOC109022092, LOC109022340 -> Pentose and glucuronate interconversions
